Cyanoamino acid metabolism in Fervidicoccus fontis (strain DSM 19380 / VKM B-2539 / Kam940)
Subsystem of Path2Models BMID000000142359, a genome-scale metabolic model of Fervidicoccus fontis (strain DSM 19380 / VKM B-2539 / Kam940). It holds 5 reactions and 5 genes.
The model assigns no subsystems; reactions are grouped by the KEGG pathway of their KEGG reaction, so a group may be only a fragment of its pathway. Arrows are two-way because the pipeline did not curate directions.

reaction | equation | compartment | EC | gene rule | PMID
5,10-Methylenetetrahydrofolate:glycine hydroxymethyltransferase | (6R)-5,10-methylenetetrahydrofolate + H2O + glycine ⇌ L-serine + (6S)-5,6,7,8-tetrahydrofolate | intracellular | 2.1.2.1 | glyA [FFONT_1141] or gcvT [FFONT_0391] | -
(5-Glutamyl)-peptide:amino-acid 5-glutamyltransferase | H2O + gamma-Glutamyl-beta-cyanoalanine ⇌ H(+) + 3-cyano-L-alaninate + L-glutamate | intracellular | 2.3.2.2 | FFONT_RS00915 [FFONT_0189] | -
gamma-Glutamyl-beta-aminopropiononitrile amidohydrolase | H2O + gamma-glutamyl-beta-aminopropiononitrile ⇌ β-aminopropionitrile + L-glutamate | intracellular | 2.3.2.2 | FFONT_RS00915 [FFONT_0189] | -
L-aspartate:ammonia ligase (AMP-forming) | H(+) + diphosphate(3-) + AMP + L-asparagine zwitterion ⇌ NH4(+) + ATP + L-aspartate(1-) | intracellular | 6.3.1.1, 6.3.5.4 | FFONT_RS00175 [FFONT_0042] or asnB [FFONT_0833] | -
L-Asparagine amidohydrolase | NH4(+) + L-aspartate(1-) ⇌ L-asparagine zwitterion + H2O | intracellular | 3.5.1.1, 3.5.1.38, 3.5.5.4 | FFONT_RS00175 [FFONT_0042] or asnB [FFONT_0833] | -

Genes: glyA, gcvT, FFONT_RS00915, FFONT_RS00175, asnB